# Protein biosynthesis > organelle machinery > plastidial ribosome > large ribosomal subunit proteome > component psRPL18

Organism: Secale cereale
Source: MapMan bin assignment (PLAZA 5.0)

Genes assigned to this bin (1):
- GWHGASIY037446

Identifier: 17.7.2.1.16
Parent bin: Protein biosynthesis > organelle machinery > plastidial ribosome > large ribosomal subunit proteome
